Folate biosynthesis - Planococcus halocryophilus
KEGG pathway phc00790
Organism: Planococcus halocryophilus (Prokaryotes > Bacteria > Bacilli > Planococcus)
Projected from a reference pathway through KEGG orthologs, so not all of it need apply to this organism.
Class: Metabolism > Metabolism of cofactors and vitamins

Tetrahydrofolate biosynthesis, GTP => THF (module M00126, complete in this genome):
1) GTP => Formamidopyrimidine nucleoside triphosphate. GTP + H2O <=> Formamidopyrimidine nucleoside triphosphate (R00428, EC 3.5.4.16). Catalysed by GTP cyclohydrolase IA: BBI08_05880.
2) Formamidopyrimidine nucleoside triphosphate => 2,5-Diaminopyrimidine nucleoside triphosphate. Formamidopyrimidine nucleoside triphosphate + H2O <=> 2,5-Diaminopyrimidine nucleoside triphosphate + Formate (R05046, EC 3.5.4.16). Catalysed by GTP cyclohydrolase IA: BBI08_05880.
3) 2,5-Diaminopyrimidine nucleoside triphosphate <=> 2,5-Diamino-6-(5'-triphosphoryl-3',4'-trihydroxy-2'-oxopentyl)-amino-4-oxopyrimidine (R05048, EC 3.5.4.16). Catalysed by GTP cyclohydrolase IA: BBI08_05880.
4) 2,5-Diamino-6-(5'-triphosphoryl-3',4'-trihydroxy-2'-oxopentyl)-amino-4-oxopyrimidine => 7,8-Dihydroneopterin 3'-triphosphate. 7,8-Dihydroneopterin 3'-triphosphate + H2O <=> 2,5-Diamino-6-(5'-triphosphoryl-3',4'-trihydroxy-2'-oxopentyl)-amino-4-oxopyrimidine (R04639, EC 3.5.4.16). Catalysed by GTP cyclohydrolase IA: BBI08_05880.
5) 7,8-Dihydroneopterin 3'-triphosphate => Dihydroneopterin phosphate. Reaction R04638. No gene is listed for this step.
6) Dihydroneopterin phosphate => 7,8-Dihydroneopterin. Reaction R04621. No gene is listed for this step.
Alternative to steps 5-6: 7,8-Dihydroneopterin 3'-triphosphate => 7,8-Dihydroneopterin. 7,8-Dihydroneopterin 3'-triphosphate + 3 H2O <=> 7,8-Dihydroneopterin + 3 Orthophosphate (R04620, EC 3.1.3.1). Catalysed by alkaline phosphatase: BBI08_11955.
7) 7,8-Dihydroneopterin => 6-(Hydroxymethyl)-7,8-dihydropterin. 7,8-Dihydroneopterin <=> Glycolaldehyde + 6-(Hydroxymethyl)-7,8-dihydropterin (R03504, EC 4.1.2.25). Catalysed by 7,8-dihydroneopterin aldolase/epimerase/oxygenase: BBI08_12865.
8) 6-(Hydroxymethyl)-7,8-dihydropterin => 6-Hydroxymethyl-7,8-dihydropterin diphosphate. ATP + 6-(Hydroxymethyl)-7,8-dihydropterin <=> AMP + 6-Hydroxymethyl-7,8-dihydropterin diphosphate (R03503, EC 2.7.6.3). Catalysed by 2-amino-4-hydroxy-6-hydroxymethyldihydropteridine diphosphokinase: BBI08_12870.
9) From the product of step 7: 6-(Hydroxymethyl)-7,8-dihydropterin => Dihydropteroate. 6-(Hydroxymethyl)-7,8-dihydropterin + 4-Aminobenzoate <=> Dihydropteroate + H2O (R03066, EC 2.5.1.15). Catalysed by dihydropteroate synthase: BBI08_12860.
10) From the product of step 8: 6-Hydroxymethyl-7,8-dihydropterin diphosphate => Dihydropteroate. 6-Hydroxymethyl-7,8-dihydropterin diphosphate + 4-Aminobenzoate <=> Diphosphate + Dihydropteroate (R03067, EC 2.5.1.15). Catalysed by dihydropteroate synthase: BBI08_12860.
11) Dihydropteroate => Dihydrofolate. ATP + Dihydropteroate + L-Glutamate <=> ADP + Orthophosphate + Dihydrofolate (R02237, EC 6.3.2.12, 6.3.2.17). Catalysed by dihydrofolate synthase / folylpolyglutamate synthase: BBI08_02625.
12) Dihydrofolate <=> Tetrahydrofolate. Tetrahydrofolate + NAD+ <=> Dihydrofolate + NADH + H+ (R00936, EC 1.5.1.3). Catalysed by dihydrofolate reductase: BBI08_04920. Alternatively: Tetrahydrofolate + NADP+ <=> Dihydrofolate + NADPH + H+ (R00939, EC 1.5.1.3). Catalysed by dihydrofolate reductase: BBI08_04920.

PreQ1 biosynthesis, GTP => 7-Aminomethyl-7-deazaguanine (module M00988, complete in this genome):
1) GTP => Formamidopyrimidine nucleoside triphosphate. Reaction R00428 (BBI08_05880), as in step 1 of module M00126.
2) Formamidopyrimidine nucleoside triphosphate => 2,5-Diaminopyrimidine nucleoside triphosphate. Reaction R05046 (BBI08_05880), as in step 2 of module M00126.
3) 2,5-Diaminopyrimidine nucleoside triphosphate => 2,5-Diamino-6-(5'-triphosphoryl-3',4'-trihydroxy-2'-oxopentyl)-amino-4-oxopyrimidine. Reaction R05048 (BBI08_05880), as in step 3 of module M00126.
4) 2,5-Diamino-6-(5'-triphosphoryl-3',4'-trihydroxy-2'-oxopentyl)-amino-4-oxopyrimidine => 7,8-Dihydroneopterin 3'-triphosphate. Reaction R04639 (BBI08_05880), as in step 4 of module M00126.
5) 7,8-Dihydroneopterin 3'-triphosphate => 6-Carboxy-5,6,7,8-tetrahydropterin. 7,8-Dihydroneopterin 3'-triphosphate + H2O <=> 6-Carboxy-5,6,7,8-tetrahydropterin + Acetaldehyde + Triphosphate (R09959, EC 4.1.2.50). Catalysed by 6-pyruvoyltetrahydropterin/6-carboxytetrahydropterin synthase: BBI08_02185.
6) 6-Carboxy-5,6,7,8-tetrahydropterin => 7-Carboxy-7-carbaguanine. 6-Carboxy-5,6,7,8-tetrahydropterin <=> 7-Carboxy-7-carbaguanine + Ammonia (R10002, EC 4.3.99.3). Catalysed by 7-carboxy-7-deazaguanine synthase: BBI08_02180.
7) 7-Carboxy-7-carbaguanine => 7-Cyano-7-carbaguanine. 2 ATP + Ammonia + 7-Carboxy-7-carbaguanine <=> 2 AMP + 2 Diphosphate + 7-Cyano-7-carbaguanine (R09978, EC 6.3.4.20). Catalysed by 7-cyano-7-deazaguanine synthase: BBI08_02190.
8) 7-Cyano-7-carbaguanine => 7-Aminomethyl-7-carbaguanine. 7-Aminomethyl-7-carbaguanine + 2 NADP+ <=> 7-Cyano-7-carbaguanine + 2 NADPH + 2 H+ (R07605, EC 1.7.1.13). Catalysed by 7-cyano-7-deazaguanine reductase: BBI08_13870.

Molybdenum cofactor biosynthesis, GTP => molybdenum cofactor (module M00880, complete in this genome):
1) GTP => (8S)-3',8-Cyclo-7,8-dihydroguanosine 5'-triphosphate. GTP + S-Adenosyl-L-methionine + Reduced acceptor <=> (8S)-3',8-Cyclo-7,8-dihydroguanosine 5'-triphosphate + 5'-Deoxyadenosine + L-Methionine + Acceptor (R09394, EC 4.1.99.22). Catalysed by GTP 3',8-cyclase: BBI08_04545.
2) (8S)-3',8-Cyclo-7,8-dihydroguanosine 5'-triphosphate => Precursor Z. (8S)-3',8-Cyclo-7,8-dihydroguanosine 5'-triphosphate + H2O <=> Precursor Z + Diphosphate (R11372, EC 4.6.1.17). Catalysed by cyclic pyranopterin monophosphate synthase: BBI08_11075.
3) Precursor Z => Molybdopterin. Precursor Z + 2 Thiocarboxy-[sulfur-carrier protein] <=> Molybdopterin + 2 Sulfur-carrier protein (R09395, EC 2.8.1.12). Catalysed by molybdopterin synthase catalytic subunit: BBI08_04560.
4) Molybdopterin => Adenylated molybdopterin. ATP + Molybdopterin <=> Diphosphate + Adenylated molybdopterin (R09726, EC 2.7.7.75). Catalysed by molybdopterin adenylyltransferase: BBI08_11080.
5) Adenylated molybdopterin => Molybdoenzyme molybdenum cofactor. Adenylated molybdopterin + Molybdate <=> Molybdoenzyme molybdenum cofactor + AMP + H2O (R09735, EC 2.10.1.1). Catalysed by molybdopterin molybdotransferase: BBI08_04570.

Further reactions:
GTP => 2,5-Diamino-6-(5-phospho-D-ribosylamino)pyrimidin-4(3H)-one. GTP + 4 H2O <=> Formate + 2,5-Diamino-6-(5-phospho-D-ribosylamino)pyrimidin-4(3H)-one + 2 Orthophosphate (R00425, EC 3.5.4.25). Catalysed by GTP cyclohydrolase II: BBI08_14000.
7,8-Dihydroneopterin 3'-triphosphate => 6-Pyruvoyltetrahydropterin. 7,8-Dihydroneopterin 3'-triphosphate <=> 6-Pyruvoyltetrahydropterin + Triphosphate (R04286, EC 4.2.3.12). Catalysed by 6-pyruvoyltetrahydropterin/6-carboxytetrahydropterin synthase: BBI08_02185.
7,8-Dihydroneopterin => 7,8-Dihydroxanthopterin. 7,8-Dihydroneopterin + Oxygen <=> 7,8-Dihydroxanthopterin + Formate + Glycolaldehyde (R11037, EC 1.13.11.81). Catalysed by 7,8-dihydroneopterin aldolase/epimerase/oxygenase: BBI08_12865.
7,8-Dihydroneopterin <=> 7,8-Dihydromonapterin (R11073, EC 5.1.99.8). Catalysed by 7,8-dihydroneopterin aldolase/epimerase/oxygenase: BBI08_12865.
Dihydrofolate <=> Folate. Dihydrofolate + NAD+ <=> Folate + NADH + H+ (R02235, EC 1.5.1.3). Catalysed by dihydrofolate reductase: BBI08_04920.
Folate => Tetrahydrofolate. Tetrahydrofolate + 2 NAD+ <=> Folate + 2 NADH + 2 H+ (R00937, EC 1.5.1.3). Catalysed by dihydrofolate reductase: BBI08_04920.
Tetrahydrofolate <=> THF-L-glutamate. ATP + Tetrahydrofolate + L-Glutamate <=> ADP + Orthophosphate + THF-L-glutamate (R00942, EC 6.3.2.17). Catalysed by dihydrofolate synthase / folylpolyglutamate synthase: BBI08_02625.
Folate => Tetrahydrofolate. Tetrahydrofolate + 2 NADP+ <=> Folate + 2 NADPH + 2 H+ (R00940, EC 1.5.1.3). Catalysed by dihydrofolate reductase: BBI08_04920.
Dihydrofolate <=> Folate. Dihydrofolate + NADP+ <=> Folate + NADPH + H+ (R02236, EC 1.5.1.3). Catalysed by dihydrofolate reductase: BBI08_04920.
7,8-Dihydrobiopterin => Tetrahydrobiopterin. Tetrahydrobiopterin + NADP+ <=> 7,8-Dihydrobiopterin + NADPH + H+ (R11765, EC 1.5.1.3). Catalysed by dihydrofolate reductase: BBI08_04920.
Molybdoenzyme molybdenum cofactor => Guanylyl molybdenum cofactor. Molybdoenzyme molybdenum cofactor + GTP <=> Guanylyl molybdenum cofactor + Diphosphate (R11581, EC 2.7.7.77). Catalysed by molybdenum cofactor guanylyltransferase: BBI08_04550.
Chorismate => 4-Amino-4-deoxychorismate. Chorismate + L-Glutamine <=> 4-Amino-4-deoxychorismate + L-Glutamate (R01716, EC 2.6.1.85). Catalysed by para-aminobenzoate synthetase component II: BBI08_11630; para-aminobenzoate synthetase / 4-amino-4-deoxychorismate lyase: BBI08_11625.
4-Amino-4-deoxychorismate => 4-Aminobenzoate. 4-Amino-4-deoxychorismate <=> 4-Aminobenzoate + Pyruvate (R05553, EC 4.1.3.38). Catalysed by para-aminobenzoate synthetase / 4-amino-4-deoxychorismate lyase: BBI08_11625.
THF-polyglutamate <=> THF-polyglutamate. ATP + THF-polyglutamate(n) + L-Glutamate <=> ADP + Orthophosphate + THF-polyglutamate(n+1) (R04241, EC 6.3.2.17). Catalysed by dihydrofolate synthase / folylpolyglutamate synthase: BBI08_02625.

Modules complete in this genome:
Tetrahydrofolate biosynthesis, GTP => THF (M00126)
Molybdenum cofactor biosynthesis, GTP => molybdenum cofactor (M00880)
PreQ1 biosynthesis, GTP => 7-Aminomethyl-7-deazaguanine (M00988)
